Cortisol synthesis and secretion - Carlito syrichta (Philippine tarsier)
KEGG pathway csyr04927
Organism: Carlito syrichta (Philippine tarsier) (Eukaryotes > Animals > Mammals > Primates)
The steps and any description are KEGG's general ones. This genome's genes are matched to them by orthology.
Class: Organismal Systems > Endocrine system

Cortisol is the main endogenous glucocorticoid, which affects a plethora of physiological functions, e.g., lipid and glucose metabolism, metabolic homeostasis and adaptation to stress. Cortisol production is primarily regulated by corticotropin (ACTH) in zona fasciculata. The stimulatory effect of ACTH on cortisol synthesis depends on cAMP dependent signaling, but also involves membrane depolarization and increased cytosolic Ca2+. Each of cAMP and Ca2+ induces the expression of StAR, stimulating intramitochondrial cholesterol transfer, as well as the steroidogenic enzymes in the pathway from cholesterol to cortisol (e.g., CHE, CYP17A1, CYP11B1).

Interactions and regulation (reference wiring, genes placed by orthology)
MC2R binds MRAP.
POMC activates MC2R.
MC2R activates 103251768 [GNAS]/103255823 [GNAS].
103251768 [GNAS]/103255823 [GNAS] activates ADCY2 group (ADCY2, ADCY3, ADCY4, ADCY5, ADCY6, ADCY7, ADCY8, ADCY9).
ADCY2 group activates 3',5'-Cyclic AMP.
3',5'-Cyclic AMP activates PRKACB/PRKACA.
PRKACB/PRKACA inhibits KCNK2.
PRKACB/PRKACA activates NR5A1, NR4A1, 103260226 [SP1], 103263561 [PBX1] and CREB1 group (CREB1, ATF2, ATF4, CREB3L3, CREB3L4, CREB3L2, CREB3L1, CREB3, CREB5, ATF6B).
NR5A1 induces expression of CYP11B1, CYP17A1, STAR and NCEH1.
KCNK2 indirectly activates CACNA1G/CACNA1H/CACNA1I.
CREB1 group induces expression of STAR, CYP11B1, CYP17A1 and NCEH1.
103263561 [PBX1] induces expression of CYP11B1, CYP17A1, STAR and NCEH1.
103260226 [SP1] induces expression of CYP11B1, CYP17A1, STAR and NCEH1.
NR4A1 induces expression of CYP11B1, CYP17A1, STAR and NCEH1.
AGT activates AGTR1.
AGTR1 activates 103258399 [GNAQ]/103252789 [GNA11].
103258399 [GNAQ]/103252789 [GNA11] activates PLCB1 group (PLCB1, PLCB4, PLCB2, PLCB3).
103258399 [GNAQ]/103252789 [GNA11] indirectly inhibits KCNK2.
PLCB1 group activates D-myo-Inositol 1,4,5-trisphosphate.
D-myo-Inositol 1,4,5-trisphosphate activates ITPR2/ITPR3/103256992 [ITPR1].
NR0B1 inhibits NR5A1.
Calcium cation inhibits KCNK2.

Genes
HSD3B2 (103258418): 3 beta-hydroxysteroid dehydrogenase/Delta 5-->4-isomerase type 2 [K00070; EC 1.1.1.145, 5.3.3.1]
CYP11B1 (103276447): LOW QUALITY PROTEIN: cytochrome P450 11B1, mitochondrial-like [K00497; EC 1.14.15.4]
CYP11A1 (103273593): cholesterol side-chain cleavage enzyme, mitochondrial [K00498; EC 1.14.15.6]
CYP17A1 (103251416): steroid 17-alpha-hydroxylase/17,20 lyase [K00512; EC 1.14.14.19, 1.14.14.32]
CYP21A2 (103271305): steroid 21-hydroxylase isoform X1 [K00513; EC 1.14.14.16]
AGTR1 (103275580): type-1 angiotensin II receptor [K04166]
MC2R (103274320): melanocortin 2 receptor [K04200]
PRKACB (103253311): cAMP-dependent protein kinase catalytic subunit beta isoform X2 [K04345; EC 2.7.11.11]
PRKACA (103266092): cAMP-dependent protein kinase catalytic subunit alpha [K04345; EC 2.7.11.11]
ATF4 (103267309): cyclic AMP-dependent transcription factor ATF-4 isoform X2 [K04374]
ATF2 (103264952): cyclic AMP-dependent transcription factor ATF-2 isoform X1 [K04450]
NR4A1 (103268421): nuclear receptor subfamily 4 group A member 1 isoform X1 [K04465]
103251768: neuroendocrine secretory protein 55 [K04632]
103255823: guanine nucleotide-binding protein G(s) subunit alpha isoform X1 [K04632]
103258399: guanine nucleotide-binding protein G(q) subunit alpha [K04634]
103252789: guanine nucleotide-binding protein subunit alpha-11 [K04635]
103260226: transcription factor Sp1 [K04684]
CACNA1C (103259018): voltage-dependent L-type calcium channel subunit alpha-1C [K04850]
CACNA1D (103257199): voltage-dependent L-type calcium channel subunit alpha-1D isoform X1 [K04851]
CACNA1F (103277252): voltage-dependent L-type calcium channel subunit alpha-1F isoform X1 [K04853]
CACNA1G (103263153): voltage-dependent calcium channel T type alpha-1G [K04854]
CACNA1H (103251633): voltage-dependent calcium channel T type alpha-1H [K04855]
CACNA1I (103267313): voltage-dependent calcium channel T type alpha-1I [K04856]
CACNA1S (103269543): voltage-dependent L-type calcium channel subunit alpha-1S isoform X1 [K04857]
KCNA4 (103251284): potassium voltage-gated channel Shaker-related subfamily A member 4 [K04877]
KCNK2 (103267737): potassium channel subfamily K member 2 [K04913]
KCNK3 (103270638): potassium channel subfamily K member 3 [K04914]
103256992: inositol 1,4,5-triphosphate receptor type 1 [K04958]
ITPR2 (103261167): inositol 1,4,5-trisphosphate receptor type 2 [K04959]
ITPR3 (103269243): inositol 1,4,5-trisphosphate receptor type 3 [K04960]
POMC (103262651): pro-opiomelanocortin [K05228]
PLCB1 (103257479): 1-phosphatidylinositol 4,5-bisphosphate phosphodiesterase beta-1 isoform X1 [K05858; EC 3.1.4.11]
PLCB4 (103261218): 1-phosphatidylinositol 4,5-bisphosphate phosphodiesterase beta-4 isoform X1 [K05858; EC 3.1.4.11]
PLCB2 (103272341): 1-phosphatidylinositol 4,5-bisphosphate phosphodiesterase beta-2 [K05858; EC 3.1.4.11]
PLCB3 (103275147): 1-phosphatidylinositol 4,5-bisphosphate phosphodiesterase beta-3 [K05858; EC 3.1.4.11]
CREB1 (103252293): cyclic AMP-responsive element-binding protein 1 isoform X1 [K05870]
ADCY2 (103252919): adenylate cyclase type 2 [K08042; EC 4.6.1.1]
ADCY3 (103262642): adenylate cyclase type 3 [K08043; EC 4.6.1.1]
ADCY4 (103272228): adenylate cyclase type 4 [K08044; EC 4.6.1.1]
ADCY5 (103254816): adenylate cyclase type 5 [K08045; EC 4.6.1.1]
ADCY6 (103273462): adenylate cyclase type 6 [K08046; EC 4.6.1.1]
ADCY7 (103259338): adenylate cyclase type 7 [K08047; EC 4.6.1.1]
ADCY8 (103267869): adenylate cyclase type 8 [K08048; EC 4.6.1.1]
ADCY9 (103273680): adenylate cyclase type 9 [K08049; EC 4.6.1.1]
NR5A1 (103257364): steroidogenic factor 1 [K08560]
NR0B1 (103261335): nuclear receptor subfamily 0 group B member 1 [K08562]
CREB5 (103273492): cyclic AMP-responsive element-binding protein 5 isoform X2 [K09047]
CREB3L3 (103249547): LOW QUALITY PROTEIN: cyclic AMP-responsive element-binding protein 3-like protein 3 [K09048]
CREB3L4 (103252136): cyclic AMP-responsive element-binding protein 3-like protein 4 [K09048]
CREB3L2 (103257302): cyclic AMP-responsive element-binding protein 3-like protein 2 [K09048]
CREB3L1 (103263755): cyclic AMP-responsive element-binding protein 3-like protein 1 [K09048]
CREB3 (103265465): cyclic AMP-responsive element-binding protein 3 isoform X1 [K09048]
ATF6B (103271306): cyclic AMP-dependent transcription factor ATF-6 beta isoform X3 [K09049]
103263561: pre-B-cell leukemia transcription factor 1 [K09355]
AGT (103276903): angiotensinogen [K09821]
LDLR (103271413): low-density lipoprotein receptor [K12473]
SCARB1 (103251704): scavenger receptor class B member 1 [K13885]
NCEH1 (103276324): neutral cholesterol ester hydrolase 1 [K14349; EC 3.1.1.-]
ORAI1 (103275064): calcium release-activated calcium channel protein 1 isoform X2 [K16056]
STAR (103274951): steroidogenic acute regulatory protein, mitochondrial [K16931]
PDE8B (103255592): high affinity cAMP-specific and IBMX-insensitive 3',5'-cyclic phosphodiesterase 8B isoform X1 [K18437; EC 3.1.4.53]
PDE8A (103264425): high affinity cAMP-specific and IBMX-insensitive 3',5'-cyclic phosphodiesterase 8A [K18437; EC 3.1.4.53]
MRAP (103270975): melanocortin-2 receptor accessory protein [K22398]
